EMBL GEMs Treponema lecithinolyticum ATCC 700332: Glycerophospholipid metabolism
Organism: Treponema lecithinolyticum ATCC 700332
91 reactions and 10 genes.
The model file names no subsystems; reactions are grouped by the subsystem or pathway that their identifiers have in BiGG, VMH, KEGG or MetaCyc, so a group may be only a fragment of its pathway.

1. Lysophospholipase L2 (2-acylglycerophosphotidate, n-C12:0) (LPLIPAL2A120), EC 3.1.1.5
   2-dodecanoyl-sn-glycerol 3-phosphate + H2O → Dodecanoate (n-C12:0) + Glycerol 3-phosphate + 2 H+  (cytosol)
   Genes: HMPREF9193_RS01275

2. 2-acyl-glycerophospho-ethanolamine acyltransferase (n-C12:0) (2AGPEAT120)
   2-Acyl-sn-glycero-3-phosphoethanolamine (n-C12:0) + ATP + Dodecanoate (n-C12:0) → AMP + Phosphatidylethanolamine (didodecanoyl, n-C12:0) + Diphosphate  (cytosol)
   Genes: HMPREF9193_RS10535 or WP_084604351.1

3. 2-acyl-glycerophospho-glycerol acyltransferase (n-C12:0) (2AGPGAT120)
   2-Acyl-sn-glycero-3-phosphoglycerol (n-C12:0) + ATP + Dodecanoate (n-C12:0) → AMP + Phosphatidylglycerol (didodecanoyl, n-C12:0) + Diphosphate  (cytosol)
   Genes: HMPREF9193_RS10535 or WP_084604351.1

4. Glycerol-3-phosphate acyltransferase (C12:0) (G3PAT120), EC 2.3.1.15
   Dodecanoyl-ACP (n-C12:0ACP) + Glycerol 3-phosphate → 1-dodecanoyl-sn-glycerol 3-phosphate + Acyl carrier protein  (cytosol)

5. 1-tetradecanoyl-sn-glycerol 3-phosphate O-acyltransferase (n-C12:0) (AGPAT120), EC 2.3.1.51
   1-dodecanoyl-sn-glycerol 3-phosphate + Dodecanoyl-ACP (n-C12:0ACP) → Acyl carrier protein + 1,2-didodecanoyl-sn-glycerol 3-phosphate  (cytosol)
   Genes: HMPREF9193_RS05035

6. CDP-diacylglycerol synthetase (n-C12:0) (DASYN120), EC 2.7.7.41
   CTP + H+ + 1,2-didodecanoyl-sn-glycerol 3-phosphate → CDP-1,2-didodecanoylglycerol + Diphosphate  (cytosol)
   Genes: HMPREF9193_RS08155 or WP_084604366.1

7. Phosphatidylglycerol synthase (n-C12:0) (PGSA120), EC 2.7.8.5
   CDP-1,2-didodecanoylglycerol + Glycerol 3-phosphate → CMP + H+ + Phosphatidylglycerophosphate (didodecanoyl, n-C12:0)  (cytosol)
   Genes: pgsA

8. Glycerol-3-phosphate acyltransferase (C14:0) (G3PAT140), EC 2.3.1.15
   Glycerol 3-phosphate + Myristoyl-ACP (n-C14:0ACP) → 1-tetradecanoyl-sn-glycerol 3-phosphate + Acyl carrier protein  (cytosol)

9. 1-tetradecanoyl-sn-glycerol 3-phosphate O-acyltransferase (n-C14:0) (AGPAT140), EC 2.3.1.51
   1-tetradecanoyl-sn-glycerol 3-phosphate + Myristoyl-ACP (n-C14:0ACP) → Acyl carrier protein + 1,2-ditetradecanoyl-sn-glycerol 3-phosphate  (cytosol)
   Genes: HMPREF9193_RS05035

10. CDP-diacylglycerol synthetase (n-C14:0) (DASYN140), EC 2.7.7.41
   CTP + H+ + 1,2-ditetradecanoyl-sn-glycerol 3-phosphate → CDP-1,2-ditetradecanoylglycerol + Diphosphate  (cytosol)
   Genes: HMPREF9193_RS08155 or WP_084604366.1

11. Phosphatidylglycerol synthase (n-C14:0) (PGSA140)
   CDP-1,2-ditetradecanoylglycerol + Glycerol 3-phosphate → CMP + H+ + Phosphatidylglycerophosphate (ditetradecanoyl, n-C14:0)  (cytosol)
   Genes: pgsA

12. Glycerol-3-phosphate acyltransferase (C14:1) (G3PAT141), EC 2.3.1.15
   Glycerol 3-phosphate + Cis-tetradec-7-enoyl-[acyl-carrier protein] (n-C14:1) → 1-tetradec-7-enoyl-sn-glycerol 3-phosphate + Acyl carrier protein  (cytosol)

13. 1-tetradec-7-enoyl-sn-glycerol 3-phosphate O-acyltransferase (n-C14:1) (AGPAT141), EC 2.3.1.51
   1-tetradec-7-enoyl-sn-glycerol 3-phosphate + Cis-tetradec-7-enoyl-[acyl-carrier protein] (n-C14:1) → Acyl carrier protein + 1,2-ditetradec-7-enoyl-sn-glycerol 3-phosphate  (cytosol)

14. CDP-diacylglycerol synthetase (n-C14:1) (DASYN141), EC 2.7.7.41
   CTP + H+ + 1,2-ditetradec-7-enoyl-sn-glycerol 3-phosphate → CDP-1,2-ditetradec-7-enoylglycerol + Diphosphate  (cytosol)
   Genes: WP_084604366.1

15. Phosphatidylglycerol synthase (n-C14:1) (PGSA141)
   CDP-1,2-ditetradec-7-enoylglycerol + Glycerol 3-phosphate → CMP + H+ + Phosphatidylglycerophosphate (ditetradec-7-enoyl, n-C14:1)  (cytosol)

16. Glycerol-3-phosphate acyltransferase (C16:0) (G3PAT160), EC 2.3.1.15
   Glycerol 3-phosphate + Palmitoyl-ACP (n-C16:0ACP) → 1-hexadecanoyl-sn-glycerol 3-phosphate + Acyl carrier protein  (cytosol)

17. 1-hexadecanoyl-sn-glycerol 3-phosphate O-acyltransferase (n-C16:0) (AGPAT160), EC 2.3.1.51
   1-hexadecanoyl-sn-glycerol 3-phosphate + Palmitoyl-ACP (n-C16:0ACP) → Acyl carrier protein + 1,2-dihexadecanoyl-sn-glycerol 3-phosphate  (cytosol)
   Genes: HMPREF9193_RS05035

18. CDP-diacylglycerol synthetase (n-C16:0) (DASYN160), EC 2.7.7.41
   CTP + H+ + 1,2-dihexadecanoyl-sn-glycerol 3-phosphate → CDP-1,2-dihexadecanoylglycerol + Diphosphate  (cytosol)
   Genes: HMPREF9193_RS08155 or WP_084604366.1

19. Phosphatidylglycerol synthase (n-C16:0) (PGSA160), EC 2.7.8.5
   CDP-1,2-dihexadecanoylglycerol + Glycerol 3-phosphate → CMP + H+ + Phosphatidylglycerophosphate (dihexadecanoyl, n-C16:0)  (cytosol)
   Genes: pgsA

20. Phosphatidylserine syntase (n-C16:0) (PSSA160), EC 2.7.8.8
   CDP-1,2-dihexadecanoylglycerol + L-Serine → CMP + H+ + Phosphatidylserine (dihexadecanoyl, n-C16:0)  (cytosol)

21. Phosphatidylserine decarboxylase (n-C16:0) (PSD160), EC 4.1.1.65
   H+ + Phosphatidylserine (dihexadecanoyl, n-C16:0) → CO2 + Phosphatidylethanolamine (dihexadecanoyl, n-C16:0)  (cytosol)

22. Glycerol-3-phosphate acyltransferase (C16:1) (G3PAT161), EC 2.3.1.15
   Glycerol 3-phosphate + Cis-hexadec-9-enoyl-[acyl-carrier protein] (n-C16:1) → 1-hexadec-9-enoyl-sn-glycerol 3-phosphate + Acyl carrier protein  (cytosol)

23. 1-hexadec-7-enoyl-sn-glycerol 3-phosphate O-acyltransferase (n-C16:1) (AGPAT161), EC 2.3.1.51
   1-hexadec-9-enoyl-sn-glycerol 3-phosphate + Cis-hexadec-9-enoyl-[acyl-carrier protein] (n-C16:1) → Acyl carrier protein + 1,2-dihexadec-9-enoyl-sn-glycerol 3-phosphate  (cytosol)
   Genes: HMPREF9193_RS05035

24. CDP-diacylglycerol synthetase (n-C16:1) (DASYN161), EC 2.7.7.41
   CTP + H+ + 1,2-dihexadec-9-enoyl-sn-glycerol 3-phosphate → CDP-1,2-dihexadec-9-enoylglycerol + Diphosphate  (cytosol)
   Genes: HMPREF9193_RS08155 or WP_084604366.1

25. Phosphatidylglycerol synthase (n-C16:1) (PGSA161), EC 2.7.8.5
   CDP-1,2-dihexadec-9-enoylglycerol + Glycerol 3-phosphate → CMP + H+ + Phosphatidylglycerophosphate (dihexadec-9-enoyl, n-C16:1)  (cytosol)
   Genes: pgsA

26. Glycerol-3-phosphate acyltransferase (C18:0) (G3PAT180), EC 2.3.1.15
   Glycerol 3-phosphate + Octadecanoyl-ACP (n-C18:0ACP) → 1-octadecanoyl-sn-glycerol 3-phosphate + Acyl carrier protein  (cytosol)

27. 1-octadecanoyl-sn-glycerol 3-phosphate O-acyltransferase (n-C18:0) (AGPAT180), EC 2.3.1.51
   1-octadecanoyl-sn-glycerol 3-phosphate + Octadecanoyl-ACP (n-C18:0ACP) → Acyl carrier protein + 1,2-dioctadecanoyl-sn-glycerol 3-phosphate  (cytosol)
   Genes: HMPREF9193_RS05035

28. CDP-diacylglycerol synthetase (n-C18:0) (DASYN180), EC 2.7.7.41
   CTP + H+ + 1,2-dioctadecanoyl-sn-glycerol 3-phosphate → CDP-1,2-dioctadecanoylglycerol + Diphosphate  (cytosol)
   Genes: HMPREF9193_RS08155 or WP_084604366.1

29. Phosphatidylglycerol synthase (n-C18:0) (PGSA180), EC 2.7.8.5
   CDP-1,2-dioctadecanoylglycerol + Glycerol 3-phosphate → CMP + H+ + Phosphatidylglycerophosphate (dioctadecanoyl, n-C18:0)  (cytosol)
   Genes: pgsA

30. Phosphatidylserine syntase (n-C18:0) (PSSA180), EC 2.7.8.8
   CDP-1,2-dioctadecanoylglycerol + L-Serine → CMP + H+ + Phosphatidylserine (dioctadecanoyl, n-C18:0)  (cytosol)

31. Phosphatidylserine decarboxylase (n-C18:0) (PSD180), EC 4.1.1.65
   H+ + Phosphatidylserine (dioctadecanoyl, n-C18:0) → CO2 + Phosphatidylethanolamine (dioctadecanoyl, n-C18:0)  (cytosol)

32. Glycerol-3-phosphate acyltransferase (C18:1) (G3PAT181), EC 2.3.1.15
   Glycerol 3-phosphate + Cis-octadec-11-enoyl-[acyl-carrier protein] (n-C18:1) → 1-octadec-11-enoyl-sn-glycerol 3-phosphate + Acyl carrier protein  (cytosol)

33. 1-octadec-7-enoyl-sn-glycerol 3-phosphate O-acyltransferase (n-C18:1) (AGPAT181), EC 2.3.1.51
   1-octadec-11-enoyl-sn-glycerol 3-phosphate + Cis-octadec-11-enoyl-[acyl-carrier protein] (n-C18:1) → Acyl carrier protein + 1,2-dioctadec-11-enoyl-sn-glycerol 3-phosphate  (cytosol)
   Genes: HMPREF9193_RS05035

34. CDP-diacylglycerol synthetase (n-C18:1) (DASYN181), EC 2.7.7.41
   CTP + H+ + 1,2-dioctadec-11-enoyl-sn-glycerol 3-phosphate → CDP-1,2-dioctadec-11-enoylglycerol + Diphosphate  (cytosol)
   Genes: HMPREF9193_RS08155 or WP_084604366.1

35. Phosphatidylglycerol synthase (n-C18:1) (PGSA181), EC 2.7.8.5
   CDP-1,2-dioctadec-11-enoylglycerol + Glycerol 3-phosphate → CMP + H+ + Phosphatidylglycerophosphate (dioctadec-11-enoyl, n-C18:1)  (cytosol)
   Genes: pgsA

36. Glycerol-3-phosphate dehydrogenase (NAD) (G3PD1), EC 1.1.1.94
   Glycerol 3-phosphate + NAD+ ⇌ Dihydroxyacetone phosphate + H+ + NADH  (cytosol)
   Genes: HMPREF9193_RS08040

37. Lysophospholipase L2 (2-acylglycerophosphotidate, n-C14:0) (LPLIPAL2A140), EC 3.1.1.5
   2-tetradecanoyl-sn-glycerol 3-phosphate + H2O → Glycerol 3-phosphate + 2 H+ + Tetradecanoate (n-C14:0)  (cytosol)
   Genes: HMPREF9193_RS01275

38. 2-acyl-glycerophospho-ethanolamine acyltransferase (n-C14:0) (2AGPEAT140)
   2-Acyl-sn-glycero-3-phosphoethanolamine (n-C14:0) + ATP + Tetradecanoate (n-C14:0) → AMP + Phosphatidylethanolamine (ditetradecanoyl, n-C14:0) + Diphosphate  (cytosol)
   Genes: HMPREF9193_RS10535 or WP_084604351.1

39. 2-acyl-glycerophospho-glycerol acyltransferase (n-C14:0) (2AGPGAT140)
   2-Acyl-sn-glycero-3-phosphoglycerol (n-C14:0) + ATP + Tetradecanoate (n-C14:0) → AMP + Phosphatidylglycerol (ditetradecanoyl, n-C14:0) + Diphosphate  (cytosol)
   Genes: HMPREF9193_RS10535 or WP_084604351.1

40. Lysophospholipase L2 (2-acylglycerophosphotidate, n-C16:0) (LPLIPAL2A160), EC 3.1.1.5
   2-hexadecanoyl-sn-glycerol 3-phosphate + H2O → Glycerol 3-phosphate + 2 H+ + Hexadecanoate (n-C16:0)  (cytosol)
   Genes: HMPREF9193_RS01275

41. 2-acyl-glycerophospho-ethanolamine acyltransferase (n-C16:0) (2AGPEAT160), EC 2.3.1.40
   2-Acyl-sn-glycero-3-phosphoethanolamine (n-C16:0) + ATP + Hexadecanoate (n-C16:0) → AMP + Phosphatidylethanolamine (dihexadecanoyl, n-C16:0) + Diphosphate  (cytosol)
   Genes: HMPREF9193_RS10535 or WP_084604351.1

42. 2-acyl-glycerophospho-glycerol acyltransferase (n-C16:0) (2AGPGAT160)
   2-Acyl-sn-glycero-3-phosphoglycerol (n-C16:0) + ATP + Hexadecanoate (n-C16:0) → AMP + Phosphatidylglycerol (dihexadecanoyl, n-C16:0) + Diphosphate  (cytosol)
   Genes: HMPREF9193_RS10535 or WP_084604351.1

43. Lysophospholipase L2 (2-acylglycerophosphotidate, n-C16:1) (LPLIPAL2A161)
   2-hexadec-9-enoyl-sn-glycerol 3-phosphate + H2O → Glycerol 3-phosphate + 2 H+ + Hexadecenoate (n-C16:1)  (cytosol)
   Genes: HMPREF9193_RS01275

44. 2-acyl-glycerophospho-ethanolamine acyltransferase (n-C16:1) (2AGPEAT161)
   2-Acyl-sn-glycero-3-phosphoethanolamine (n-C16:1) + ATP + Hexadecenoate (n-C16:1) → AMP + Phosphatidylethanolamine (dihexadec-9enoyl, n-C16:1) + Diphosphate  (cytosol)
   Genes: HMPREF9193_RS10535 or WP_084604351.1

45. 2-acyl-glycerophospho-glycerol acyltransferase (n-C16:1) (2AGPGAT161)
   2-Acyl-sn-glycero-3-phosphoglycerol (n-C16:1) + ATP + Hexadecenoate (n-C16:1) → AMP + Phosphatidylglycerol (dihexadec-9-enoyl, n-C16:1) + Diphosphate  (cytosol)
   Genes: HMPREF9193_RS10535 or WP_084604351.1

46. Lysophospholipase L2 (2-acylglycerophosphotidate, n-C18:0) (LPLIPAL2A180), EC 3.1.1.5
   2-octadecanoyl-sn-glycerol 3-phosphate + H2O → Glycerol 3-phosphate + 2 H+ + Octadecanoate (n-C18:0)  (cytosol)
   Genes: HMPREF9193_RS01275

47. 2-acyl-glycerophospho-ethanolamine acyltransferase (n-C18:0) (2AGPEAT180), EC 2.3.1.40
   2-Acyl-sn-glycero-3-phosphoethanolamine (n-C18:0) + ATP + Octadecanoate (n-C18:0) → AMP + Phosphatidylethanolamine (dioctadecanoyl, n-C18:0) + Diphosphate  (cytosol)
   Genes: HMPREF9193_RS10535 or WP_084604351.1

48. 2-acyl-glycerophospho-glycerol acyltransferase (n-C18:0) (2AGPGAT180)
   2-Acyl-sn-glycero-3-phosphoglycerol (n-C18:0) + ATP + Octadecanoate (n-C18:0) → AMP + Phosphatidylglycerol (dioctadecanoyl, n-C18:0) + Diphosphate  (cytosol)
   Genes: HMPREF9193_RS10535 or WP_084604351.1

49. Lysophospholipase L2 (2-acylglycerophosphotidate, n-C18:1) (LPLIPAL2A181)
   2-octadec-11-enoyl-sn-glycerol 3-phosphate + H2O → Glycerol 3-phosphate + 2 H+ + Octadecenoate (n-C18:1)  (cytosol)
   Genes: HMPREF9193_RS01275

50. 2-acyl-glycerophospho-ethanolamine acyltransferase (n-C18:1) (2AGPEAT181)
   2-Acyl-sn-glycero-3-phosphoethanolamine (n-C18:1) + ATP + Octadecenoate (n-C18:1) → AMP + Phosphatidylethanolamine (dioctadec-11-enoyl, n-C18:1) + Diphosphate  (cytosol)
   Genes: HMPREF9193_RS10535 or WP_084604351.1

51. 2-acyl-glycerophospho-glycerol acyltransferase (n-C18:1) (2AGPGAT181)
   2-Acyl-sn-glycero-3-phosphoglycerol (n-C18:1) + ATP + Octadecenoate (n-C18:1) → AMP + Phosphatidylglycerol (dioctadec-11-enoyl, n-C18:1) + Diphosphate  (cytosol)
   Genes: HMPREF9193_RS10535 or WP_084604351.1

52. Lysophospholipase L2 (2-acylglycerophosphoethanolamine, n-C16:0) (LPLIPAL2E160), EC 3.1.1.5
   2-Acyl-sn-glycero-3-phosphoethanolamine (n-C16:0) + H2O → Sn-Glycero-3-phosphoethanolamine + H+ + Hexadecanoate (n-C16:0)  (cytosol)
   Genes: HMPREF9193_RS01275 or HMPREF9193_RS04740

53. Glycerophosphodiester phosphodiesterase (Glycerophosphoethanolamine) (GPDDA2), EC 3.1.4.46
   Sn-Glycero-3-phosphoethanolamine + H2O → Ethanolamine + Glycerol 3-phosphate + H+  (cytosol)
   Genes: HMPREF9193_RS09445

54. Lysophospholipase L2 (2-acylglycerophosphoethanolamine, n-C18:0) (LPLIPAL2E180), EC 3.1.1.5
   2-Acyl-sn-glycero-3-phosphoethanolamine (n-C18:0) + H2O → Sn-Glycero-3-phosphoethanolamine + H+ + Octadecanoate (n-C18:0)  (cytosol)
   Genes: HMPREF9193_RS01275 or HMPREF9193_RS04740

55. Lysophospholipase L2 (2-acylglycerophosphoglycerol, n-C12:0) (LPLIPAL2G120)
   2-Acyl-sn-glycero-3-phosphoglycerol (n-C12:0) + H2O → Dodecanoate (n-C12:0) + Glycerophosphoglycerol + H+  (cytosol)
   Genes: HMPREF9193_RS01275

56. Glycerophosphodiester phosphodiesterase (Glycerophosphoglycerol) (GPDDA4), EC 3.1.4.46
   Glycerophosphoglycerol + H2O → Glycerol + Glycerol 3-phosphate + H+  (cytosol)
   Genes: HMPREF9193_RS09445

57. Lysophospholipase L2 (2-acylglycerophosphoglycerol, n-C14:0) (LPLIPAL2G140)
   2-Acyl-sn-glycero-3-phosphoglycerol (n-C14:0) + H2O → Glycerophosphoglycerol + H+ + Tetradecanoate (n-C14:0)  (cytosol)
   Genes: HMPREF9193_RS01275

58. Lysophospholipase L2 (2-acylglycerophosphoglycerol, n-C14:1) (LPLIPAL2G141)
   2-Acyl-sn-glycero-3-phosphoglycerol (n-C14:1) + H2O → Glycerophosphoglycerol + H+ + Tetradecenoate (n-C14:1)  (cytosol)
   Genes: HMPREF9193_RS01275

59. 2-acyl-glycerophospho-ethanolamine acyltransferase (n-C14:1) (2AGPEAT141)
   2-Acyl-sn-glycero-3-phosphoethanolamine (n-C14:1) + ATP + Tetradecenoate (n-C14:1) → AMP + Phosphatidylethanolamine (ditetradec-7-enoyl, n-C14:1) + Diphosphate  (cytosol)
   Genes: HMPREF9193_RS10535 or WP_084604351.1

60. 2-acyl-glycerophospho-glycerol acyltransferase (n-C14:1) (2AGPGAT141)
   2-Acyl-sn-glycero-3-phosphoglycerol (n-C14:1) + ATP + Tetradecenoate (n-C14:1) → AMP + Phosphatidylglycerol (ditetradec-7-enoyl, n-C14:1) + Diphosphate  (cytosol)
   Genes: HMPREF9193_RS10535 or WP_084604351.1

61. Lysophospholipase L2 (2-acylglycerophosphoglycerol, n-C16:0) (LPLIPAL2G160)
   2-Acyl-sn-glycero-3-phosphoglycerol (n-C16:0) + H2O → Glycerophosphoglycerol + H+ + Hexadecanoate (n-C16:0)  (cytosol)
   Genes: HMPREF9193_RS01275

62. Lysophospholipase L2 (2-acylglycerophosphoglycerol, n-C16:1) (LPLIPAL2G161)
   2-Acyl-sn-glycero-3-phosphoglycerol (n-C16:1) + H2O → Glycerophosphoglycerol + H+ + Hexadecenoate (n-C16:1)  (cytosol)
   Genes: HMPREF9193_RS01275

63. Lysophospholipase L2 (2-acylglycerophosphoglycerol, n-C18:0) (LPLIPAL2G180)
   2-Acyl-sn-glycero-3-phosphoglycerol (n-C18:0) + H2O → Glycerophosphoglycerol + H+ + Octadecanoate (n-C18:0)  (cytosol)
   Genes: HMPREF9193_RS01275

64. Lysophospholipase L2 (2-acylglycerophosphoglycerol, n-C18:1) (LPLIPAL2G181)
   2-Acyl-sn-glycero-3-phosphoglycerol (n-C18:1) + H2O → Glycerophosphoglycerol + H+ + Octadecenoate (n-C18:1)  (cytosol)
   Genes: HMPREF9193_RS01275

65. Phosphatidylglycerol phosphate phosphatase (periplasm, n-C14:0) (PGPP120pp), EC 3.1.3.27
   H2O + Phosphatidylglycerophosphate (didodecanoyl, n-C12:0) → Phosphatidylglycerol (didodecanoyl, n-C12:0) + Phosphate  (periplasm)

66. Phospholipase A1 (phosphatidylglycerol, n-C12:0) (periplasm) (PLIPA1G120pp)
   H2O + Phosphatidylglycerol (didodecanoyl, n-C12:0) → 2-Acyl-sn-glycero-3-phosphoglycerol (n-C12:0) + Dodecanoate (n-C12:0) + H+  (periplasm)

67. Phosphatidylglycerol phosphate phosphatase (periplasm, n-C14:0) (PGPP140pp)
   H2O + Phosphatidylglycerophosphate (ditetradecanoyl, n-C14:0) → Phosphatidylglycerol (ditetradecanoyl, n-C14:0) + Phosphate  (periplasm)

68. Phospholipase A1 (phosphatidylglycerol, n-C14:0) (periplasm) (PLIPA1G140pp)
   H2O + Phosphatidylglycerol (ditetradecanoyl, n-C14:0) → 2-Acyl-sn-glycero-3-phosphoglycerol (n-C14:0) + H+ + Tetradecanoate (n-C14:0)  (periplasm)

69. Phosphatidylglycerol phosphate phosphatase (periplasm, n-C14:1) (PGPP141pp)
   H2O + Phosphatidylglycerophosphate (ditetradec-7-enoyl, n-C14:1) → Phosphatidylglycerol (ditetradec-7-enoyl, n-C14:1) + Phosphate  (periplasm)

70. Phospholipase A1 (phosphatidylglycerol, n-C14:1) (periplasm) (PLIPA1G141pp)
   H2O + Phosphatidylglycerol (ditetradec-7-enoyl, n-C14:1) → 2-Acyl-sn-glycero-3-phosphoglycerol (n-C14:1) + H+ + Tetradecenoate (n-C14:1)  (periplasm)

71. Phosphatidylglycerol phosphate phosphatase (periplasm, n-C16:0) (PGPP160pp), EC 3.1.3.27
   H2O + Phosphatidylglycerophosphate (dihexadecanoyl, n-C16:0) → Phosphatidylglycerol (dihexadecanoyl, n-C16:0) + Phosphate  (periplasm)

72. Phospholipase A1 (phosphatidylglycerol, n-C16:0) (periplasm) (PLIPA1G160pp)
   H2O + Phosphatidylglycerol (dihexadecanoyl, n-C16:0) → 2-Acyl-sn-glycero-3-phosphoglycerol (n-C16:0) + H+ + Hexadecanoate (n-C16:0)  (periplasm)

73. Phosphatidylglycerol phosphate phosphatase (periplasm, n-C16:1) (PGPP161pp), EC 3.1.3.27
   H2O + Phosphatidylglycerophosphate (dihexadec-9-enoyl, n-C16:1) → Phosphatidylglycerol (dihexadec-9-enoyl, n-C16:1) + Phosphate  (periplasm)

74. Phospholipase A1 (phosphatidylglycerol, n-C16:1) (periplasm) (PLIPA1G161pp)
   H2O + Phosphatidylglycerol (dihexadec-9-enoyl, n-C16:1) → 2-Acyl-sn-glycero-3-phosphoglycerol (n-C16:1) + H+ + Hexadecenoate (n-C16:1)  (periplasm)

75. Phosphatidylglycerol phosphate phosphatase (periplasm, n-C18:0) (PGPP180pp), EC 3.1.3.27
   H2O + Phosphatidylglycerophosphate (dioctadecanoyl, n-C18:0) → Phosphatidylglycerol (dioctadecanoyl, n-C18:0) + Phosphate  (periplasm)

76. Phospholipase A1 (phosphatidylglycerol, n-C18:0) (periplasm) (PLIPA1G180pp)
   H2O + Phosphatidylglycerol (dioctadecanoyl, n-C18:0) → 2-Acyl-sn-glycero-3-phosphoglycerol (n-C18:0) + H+ + Octadecanoate (n-C18:0)  (periplasm)

77. Phosphatidylglycerol phosphate phosphatase (periplasm, n-C18:1) (PGPP181pp), EC 3.1.3.27
   H2O + Phosphatidylglycerophosphate (dioctadec-11-enoyl, n-C18:1) → Phosphatidylglycerol (dioctadec-11-enoyl, n-C18:1) + Phosphate  (periplasm)

78. Phospholipase A1 (phosphatidylglycerol, n-C18:1) (periplasm) (PLIPA1G181pp)
   H2O + Phosphatidylglycerol (dioctadec-11-enoyl, n-C18:1) → 2-Acyl-sn-glycero-3-phosphoglycerol (n-C18:1) + H+ + Octadecenoate (n-C18:1)  (periplasm)

79. Phospholipase A1 (phosphatidate, n-C12:0) (periplasm) (PLIPA1A120pp), EC 3.1.1.32
   H2O + 1,2-didodecanoyl-sn-glycerol 3-phosphate → 2-dodecanoyl-sn-glycerol 3-phosphate + Dodecanoate (n-C12:0)  (periplasm)

80. Phospholipase A1 (phosphatidate, n-C14:0) (periplasm) (PLIPA1A140pp), EC 3.1.1.32
   H2O + 1,2-ditetradecanoyl-sn-glycerol 3-phosphate → 2-tetradecanoyl-sn-glycerol 3-phosphate + Tetradecanoate (n-C14:0)  (periplasm)

81. Phospholipase A1 (phosphatidate, n-C16:0) (periplasm) (PLIPA1A160pp), EC 3.1.1.32
   H2O + 1,2-dihexadecanoyl-sn-glycerol 3-phosphate → 2-hexadecanoyl-sn-glycerol 3-phosphate + Hexadecanoate (n-C16:0)  (periplasm)

82. Phospholipase A1 (phosphatidate, n-C16:1) (periplasm) (PLIPA1A161pp)
   H2O + 1,2-dihexadec-9-enoyl-sn-glycerol 3-phosphate → 2-hexadec-9-enoyl-sn-glycerol 3-phosphate + Hexadecenoate (n-C16:1)  (periplasm)

83. Phospholipase A1 (phosphatidate, n-C18:0) (periplasm) (PLIPA1A180pp), EC 3.1.1.32
   H2O + 1,2-dioctadecanoyl-sn-glycerol 3-phosphate → 2-octadecanoyl-sn-glycerol 3-phosphate + Octadecanoate (n-C18:0)  (periplasm)

84. Phospholipase A1 (phosphatidate, n-C18:1) (periplasm) (PLIPA1A181pp)
   H2O + 1,2-dioctadec-11-enoyl-sn-glycerol 3-phosphate → 2-octadec-11-enoyl-sn-glycerol 3-phosphate + Octadecenoate (n-C18:1)  (periplasm)

85. Phospholipase A1 (phosphatidylethanolamine, n-C12:0) (periplasm) (PLIPA1E120pp)
   H2O + Phosphatidylethanolamine (didodecanoyl, n-C12:0) → 2-Acyl-sn-glycero-3-phosphoethanolamine (n-C12:0) + Dodecanoate (n-C12:0) + H+  (periplasm)

86. Phospholipase A1 (phosphatidylethanolamine, n-C14:0) (periplasm) (PLIPA1E140pp)
   H2O + Phosphatidylethanolamine (ditetradecanoyl, n-C14:0) → 2-Acyl-sn-glycero-3-phosphoethanolamine (n-C14:0) + H+ + Tetradecanoate (n-C14:0)  (periplasm)

87. Phospholipase A1 (phosphatidylethanolamine, n-C14:1) (periplasm) (PLIPA1E141pp)
   H2O + Phosphatidylethanolamine (ditetradec-7-enoyl, n-C14:1) → 2-Acyl-sn-glycero-3-phosphoethanolamine (n-C14:1) + H+ + Tetradecenoate (n-C14:1)  (periplasm)

88. Phospholipase A1 (phosphatidylethanolamine, n-C16:0) (periplasm) (PLIPA1E160pp), EC 3.1.1.32
   H2O + Phosphatidylethanolamine (dihexadecanoyl, n-C16:0) → 2-Acyl-sn-glycero-3-phosphoethanolamine (n-C16:0) + H+ + Hexadecanoate (n-C16:0)  (periplasm)

89. Phospholipase A1 (phosphatidylethanolamine, n-C16:1) (periplasm) (PLIPA1E161pp)
   H2O + Phosphatidylethanolamine (dihexadec-9enoyl, n-C16:1) → 2-Acyl-sn-glycero-3-phosphoethanolamine (n-C16:1) + H+ + Hexadecenoate (n-C16:1)  (periplasm)

90. Phospholipase A1 (phosphatidylethanolamine, n-C18:0) (periplasm) (PLIPA1E180pp), EC 3.1.1.32
   H2O + Phosphatidylethanolamine (dioctadecanoyl, n-C18:0) → 2-Acyl-sn-glycero-3-phosphoethanolamine (n-C18:0) + H+ + Octadecanoate (n-C18:0)  (periplasm)

91. Phospholipase A1 (phosphatidylethanolamine, n-C18:1) (periplasm) (PLIPA1E181pp)
   H2O + Phosphatidylethanolamine (dioctadec-11-enoyl, n-C18:1) → 2-Acyl-sn-glycero-3-phosphoethanolamine (n-C18:1) + H+ + Octadecenoate (n-C18:1)  (periplasm)

Genes: HMPREF9193_RS10535, WP_084604351.1, HMPREF9193_RS05035, HMPREF9193_RS08155, WP_084604366.1, HMPREF9193_RS08040, HMPREF9193_RS09445, HMPREF9193_RS01275, HMPREF9193_RS04740, pgsA